Adaptive Immune System

Organism: Sus scrofa
Source: Reactome R-SSC-1280218; GO: adaptive immune response (GO:0002250)

Inferred computationally, by protein orthology, from the curated human pathway; names of forms and residue numbers follow that pathway's proteins.

Parent pathway: Immune System
Sub-pathways:
- Costimulation by the CD28 family
- Rap1 signalling
- B Cell Activation
- MHC class II antigen presentation
- Butyrophilin (BTN) family interactions
- Class I MHC mediated antigen processing & presentation
- TCR signaling
- Immunoregulatory interactions between a Lymphoid and a non-Lymphoid cell

Evidence (PubMed): 16551257, 11861602, 21682741

Genes (sub-pathways included) (703): 10090, 6591, 9758, A0A075B7H8, A0A075B7H9, A0A075B7I5, A0A075B7I6, A0A075B7I9, A0A075B7J0, A0A0A0MY58, A0A286ZIM1, A0A286ZKB7, A0A286ZKR7, A0A286ZLN6, A0A286ZMU4, A0A286ZP42, A0A286ZQH2, A0A286ZS34, A0A286ZSX6, A0A286ZU07, A0A286ZUJ9, A0A286ZUL8, A0A286ZW56, A0A286ZXB7, A0A286ZYG6, A0A286ZYJ0, A0A287A3T6, A0A287A642, A0A287A7S8, A0A287AA42, A0A287ADE7, A0A287AE51, A0A287AEP5, A0A287AFM5, A0A287AJS8, A0A287AKW2, A0A287ALJ6, A0A287AM45, A0A287AM58, A0A287ANU5, A0A287ANX9, A0A287AP28, A0A287APG4, A0A287AT33, A0A287ATE3, A0A287AU93, A0A287AUR4, A0A287AWH3, A0A287AWQ8, A0A287AYC4, A0A287B0R8, A0A287B199, A0A287B1T9, A0A287B1Y4, A0A287B5G0, A0A287B5J1, A0A287B6K9, A0A287BDV3, A0A287BH28, A0A287BHK5, A0A287BLH9, A0A287BMT4, A0A287BNX9, A0A287BQ31, A0A287BRE1, A0A4X1V2B8, A0A5G2NLY0, A0A5G2Q7F8, A0A5G2Q7Q6, A0A5G2QA15, A0A5G2QCN4, A0A5G2QZC6, A0A5G2R517, A0A5G2R9V1, A0A5K1UB41, A0A8D1ZUS1, A0A8W4F753, A0A8W4F7N5, A0A8W4F807, A0A8W4F9I3, A0A8W4F9V5, A0A8W4FA34, A0A8W4FAN5, A0A8W4FBN9, A0A8W4FC67, A0A8W4FCQ5, A0A8W4FDG3, A0A8W4FEK6, A0A8W4FEL9, A0A8W4FFL0, A0A8W4FHP1, A0A8W4FHQ3, A0A8W4FHY5, A0A8W4FI53, A0A8W4FIM7, A0A8W4FJL3, A0A8W4FLJ3, A0A8W4FMG3, A0A8W4FMI6, A0A8W4FN37, A0A8W4FNE8, A0A8W4FNK4, A0A8W4FNN4, A0A8W4FP49, A0A8W4FQ38, A0A8W4FQC5, A0A8X9AEQ7, A0A8X9AEU9, ACTR10, ACTR1A, ACTR1B, ADRM1, ANAPC1, ANAPC10, ANAPC11, ANAPC13, ANAPC2, ANAPC4, ANAPC5, ANAPC7, AP1B1, AP1G1, AP1M1, AP1M2, AP1S3, AP2A1, AP2A2, AP2B1, AP2M1, AREL1, ARF1, ARIH2, ASB1, ASB10, ASB11, ASB12, ASB14, ASB15, ASB17, ASB3, ASB5, ASB6, ASB9, ASH2L, ATG7, B2M, B3GNT3, BCL10, BFTR, BLMH, BLNK, BTBD1, BTK, BTN1A1, BTN2A2, BTNL2, BTNL9, C3, CALR, CANX, CARD11, CBLB, CBLL1, CCND1, CCNF, CD101, CD19, CD1D, CD200, CD200R1, CD207, CD22, CD226, CD247, CD274, CD28, CD300LB, CD300LF, CD300LG, CD33, CD36, CD3D, CD3E, CD3G, CD4, CD40, CD40LG, CD74, CD79A, CD79B, CD80, CD81, CD86, CD8A, CD8B, CD96, CDC16, CDC20, CDC23, CDC26, CDC27, CDC34, CDC42, CDK4, CENPE, CHUK, CLEC2B, CLEC4G, CLTA, CLTC, CRTAM, CSK, CSNK2A1, CSNK2A2, CTLA4, CTSA, CTSB, CTSC, CTSD, CTSF, CTSH, CTSK, CTSO, CTSS, CTSV, CUL2, CUL5, CUL7, CXADR, CYBA, DAD1, DAPP1, DCAF1, DCTN1, DCTN2, DCTN3, DCTN4, DCTN5, DCTN6, DDOST, DERL1, DERL2, DERL3, DET1, DNM1, DNM2, DNM3, DTX3L, DYNC1I1, DYNC1I2, DYNC1LI1, DYNC1LI2, DYNLL1, DYNLL2, DZIP3, EED, ELOB, ERAP1, ERAP2, ERLEC1, ERLIN2, EZH2, F1RTG6, F1S9H7, F1STC2, F1STC3, F1STC5, FBXL13, FBXL19, FBXL21, FBXL3, FBXL4, FBXL5, FBXL7, FBXL8, FBXO10, FBXO11, FBXO15, FBXO17, FBXO2, FBXO21, FBXO22, FBXO30, FBXO31, FBXO32, FBXO4, FBXO40, FBXO41, FBXO44, FBXO6, FBXO7, FBXO9, FBXW10B, FBXW4, FBXW5, FBXW8, FBXW9, FCGR1A, FCGR2A, FKBP1A, FYB1, FYN, FZR1, GAN, GLMN, GRAP2, GRB2, GSK3B, H2AB2, H2AC14, H2AC18, H2AC20, H2AC6, H2AC8, H2AJ, H2AX, H2AZ2, H2BC11, H2BC12, H2BC21, H2BC26, H2BC5, H2BC8, H3-3A, H3C14, H3C4, H4C11, HACE1, HCST, HECTD2, HECTD3, HECW2, HERC2, HERC3, HERC4, HERC5, HERC6, HRAS, HSPA5, HUWE1, I3L6U3, I3LBK0, ICAM1, ICAM2, ICAM3, ICAM4, ICAM5, ICOS, ICOSLG, IFITM1, IGHM, IGLL1, IKBKB, IKBKG, INPP5D, ITCH, ITGA4, ITGAL, ITGAV, ITGB1, ITGB2, ITGB5, ITGB7, ITK, ITPR1, ITPR3, JAK1, JAML, K7GKS3, KIF11, KIF15, KIF18A, KIF20A, KIF22, KIF23, KIF26A, KIF2A, KIF2B, KIF2C, KIF3A, KIF3B, KIF3C, KIF4A, KIF5A, KIF5B, KIFAP3, KLC1, KLC2, KLC3, KLC4, KLHL11, KLRF1, KLRK1, KMT2A, KMT2C, KRAS, LAG3, LAT, LCK, LCP2, LGMN, LMO7, LNPEP, LNX1, LOC100125542, LOC100155267, LOC100514951, LOC100515551, LOC100515852, LOC100519082, LOC100626247, LOC102161418, LOC110255267, LONRF1, LRR1, LRRC41, LRSAM1, LTN1, LY6G5B, LYN, MADCAM1, MAGT1, MALT1, MAP3K14, MAP3K7, MAP3K8, MEX3C, MGRN1, MIB2, MIC-2, MKRN1, MRC1, MRC2, MYLIP, NCF1, NCF2, NCF4, NCK1, NCR2, NCR3, NECTIN2, NEDD4, NFKB1, NFKBIA, NFKBIB, NFKBIE, NPDC1, NPEPPS, NRAS, OS9, OSBPL1A, OSTC, P01846, P15981, PAG1, PAK1, PAK2, PCD1B, PDCD1, PDCD1LG2, PDIA3, PDPK1, PIANP, PIK3AP1, PIK3CB, PIK3CD, PIK3CG, PIK3R1, PIK3R2, PIK3R3, PIK3R5, PIK3R6, PILRA, PJA1, PJA2, PLCG1, PLCG2, PPL, PPP2CA, PPP2CB, PPP2R1A, PPP2R1B, PPP2R5A, PPP2R5B, PPP2R5C, PPP2R5D, PPP2R5E, PRKAA2, PRKAB1, PRKAB2, PRKACA, PRKAG1, PRKAG2, PRKAG3, PRKCQ, PRKG1, PSMA3, PSMA6, PSMA7, PSMB1, PSMB2, PSMB3, PSMB7, PSMC1, PSMC2, PSMC3, PSMC4, PSMC6, PSMD1, PSMD11, PSMD12, PSMD13, PSMD14, PSMD2, PSMD3, PSMD6, PSMD7, PSMD8, PTEN, PTPN11, PTPN22, PTPN6, PTPRC, PVR, RAB7A, RAC1, RACGAP1, RAP1A, RAP1B, RAP1GAP, RAP1GAP2, RAPGEF3, RAPGEF4, RASGRP1, RASGRP2, RASGRP3, RBBP5, RBBP6, RBBP7, RBCK1, RBX1, RCHY1, REL, RELA, RILP, RIPK2, RLIM, RNF111, RNF114, RNF115, RNF123, RNF126, RNF138, RNF14, RNF144B, RNF182, RNF185, RNF19A, RNF19B, RNF217, RNF220, RNF25, RNF34, RNF4, RNF41, RNF5, RNF6, RPN1, RPN2, RPS27A, SAR1B, SEC13, SEC23A, SEC24A, SEC24B, SEC24C, SEC24D, SEC31A, SEL1L, SH3GL2, SH3KBP1, SH3RF1, SIAH2, SIGLEC1, SIGLEC10, SIGLEC5, SIPA1, SKP1, SKP2, SLA, SLA-1A, SLA-DOB1, SLA-DQA, SLA-DRA, SLA-DRB1, SLAMF6, SLAMF7, SMURF1, SMURF2, SNAP23, SOCS1, SOCS3, SOS1, SPOP, SPSB1, SPSB2, SPSB4, SPTBN2, SRC, STIM1, STT3A, STT3B, STUB1, SUZ12, SYK, TAB2, TAP1, TAPBP, THOP1, TMEM258, TPP2, TRAF6, TRAF7, TRAIP, TRAT1, TREM2, TREML1, TREML2, TRIM11, TRIM21, TRIM32, TRIM36, TRIM37, TRIM39, TRIM4, TRIM41, TRIM50, TRIM63, TRIM69, TRIM71, TRIM9, TRIP12, TRPC1, TUSC3, UBA1, UBA3, UBA5, UBA52, UBA6, UBA7, UBAC1, UBC, UBE2A, UBE2B, UBE2C, UBE2D1, UBE2D2, UBE2D3, UBE2E1, UBE2E2, UBE2E3, UBE2G1, UBE2G2, UBE2H, UBE2J1, UBE2J2, UBE2K, UBE2L3, UBE2L6, UBE2M, UBE2O, UBE2R2, UBE2S, UBE2V1, UBE2W, UBE2Z, UBE3A, UBE3B, UBE3C, UBE3D, UBE4A, UBOX5, UBR1, UBR2, UBR4, UFL1, ULBP1, UNKL, VAMP3, VAMP8, VAV1, VCAM1, VCP, WDR5, WSB1, WWP1, XDH, YES1, YWHAB, YWHAG, ZNRF1, ZNRF2, pCD1A